Cellular respiration > oxidative phosphorylation > cytochrome c > CCM cytochrome c maturation system (system I) > apocytochrome-heme assembly complex > component CcmFn
Zoysia japonica ssp. nagirizaki, MapMan bin assignment (PLAZA 5.0)

Identifier: 2.4.4.2.3.2
Parent bin: Cellular respiration > oxidative phosphorylation > cytochrome c > CCM cytochrome c maturation system (system I) > apocytochrome-heme assembly complex

Genes assigned to this bin (1):
- Zjn_sc01559.1.g00010.1.am.mk
